Complex: Predicted complex FASN-GART-PFAS-PTGR2
Organism: Homo sapiens
Complex Portal accession: CPX-21919

Components:
- PFAS (Phosphoribosylformylglycinamidine synthase, UniProt O15067)
- GART (Trifunctional purine biosynthetic protein adenosine-3, UniProt P22102)
- FASN (Fatty acid synthase, UniProt P49327)
- PTGR2 (Prostaglandin reductase 2, UniProt Q8N8N7)

hu.MAP: huMAP3_00676.1
Evidence: machine learning method evidence used in automatic assertion (ECO:0008004)